Pathway: Porphyrin metabolism - Mastomys coucha (southern multimammate mouse)
KEGG pathway mcoc00860
Organism: Mastomys coucha (southern multimammate mouse) (Eukaryotes > Animals > Mammals > Rodents)
The steps and any description are KEGG's general ones. This genome's genes are matched to them by orthology.
Class: Metabolism > Metabolism of cofactors and vitamins

Heme biosynthesis, animals and fungi, glycine => heme (module M00868, complete in this genome)
1) Glycine => 5-Aminolevulinate. Succinyl-CoA + Glycine <=> 5-Aminolevulinate + CoA + CO2 (R00830, EC 2.3.1.37). Catalysed by 5-aminolevulinate synthase: Alas1 (116072962), Alas2 (116089458).
2) 5-Aminolevulinate => Porphobilinogen. 2 5-Aminolevulinate <=> Porphobilinogen + 2 H2O (R00036, EC 4.2.1.24). Catalysed by porphobilinogen synthase: Alad (116096111).
3) Porphobilinogen => Hydroxymethylbilane. 4 Porphobilinogen + H2O <=> Hydroxymethylbilane + 4 Ammonia (R00084, EC 2.5.1.61). Catalysed by hydroxymethylbilane synthase: Hmbs (116072656).
4) Hydroxymethylbilane => Uroporphyrinogen III. Hydroxymethylbilane <=> Uroporphyrinogen III + H2O (R03165, EC 4.2.1.75). Catalysed by uroporphyrinogen-III synthase: Uros (116103123).
5) Uroporphyrinogen III => Coproporphyrinogen III. Uroporphyrinogen III <=> Coproporphyrinogen III + 4 CO2 (R03197, EC 4.1.1.37). Catalysed by uroporphyrinogen decarboxylase: Urod (116096486).
6) Coproporphyrinogen III => Protoporphyrinogen IX. Coproporphyrinogen III + Oxygen <=> Protoporphyrinogen IX + 2 CO2 + 2 H2O (R03220, EC 1.3.3.3). Catalysed by coproporphyrinogen III oxidase: Cpox (116086020).
7) Protoporphyrinogen IX => Protoporphyrin. Protoporphyrinogen IX + 3 Oxygen <=> Protoporphyrin + 3 Hydrogen peroxide (R03222, EC 1.3.3.4). Catalysed by protoporphyrinogen/coproporphyrinogen III oxidase: Ppox (116103382).
8) Protoporphyrin => Heme. Protoporphyrin + Fe2+ <=> Heme + 2 H+ (R00310, EC 4.98.1.1). Catalysed by protoporphyrin/coproporphyrin ferrochelatase: Fech (116087267).

Heme biosynthesis, bacteria, glutamyl-tRNA => coproporphyrin III => heme (module M00926, partly present)
1) L-Glutamyl-tRNA(Glu) => (S)-4-Amino-5-oxopentanoate. Reaction R04109. No gene is listed for this step.
2) (S)-4-Amino-5-oxopentanoate => 5-Aminolevulinate. Reaction R02272. No gene is listed for this step.
3) 5-Aminolevulinate => Porphobilinogen. Reaction R00036 (Alad), as in step 2 of module M00868.
4) Porphobilinogen => Hydroxymethylbilane. Reaction R00084 (Hmbs), as in step 3 of module M00868.
5) Hydroxymethylbilane => Uroporphyrinogen III. Reaction R03165 (Uros), as in step 4 of module M00868.
6) Uroporphyrinogen III => Coproporphyrinogen III. Reaction R03197 (Urod), as in step 5 of module M00868.
7) Coproporphyrinogen III => Coproporphyrin III. Coproporphyrinogen III + 3 Oxygen <=> Coproporphyrin III + 3 Hydrogen peroxide (R04178, EC 1.3.3.15). Catalysed by protoporphyrinogen/coproporphyrinogen III oxidase: Ppox.
8) Coproporphyrin III => Fe-coproporphyrin III. Fe-coproporphyrin III + 2 H+ <=> Coproporphyrin III + Fe2+ (R11329, EC 4.99.1.9). Catalysed by protoporphyrin/coproporphyrin ferrochelatase: Fech.
9) Fe-coproporphyrin III => Heme. Reaction R11522. No gene is listed for this step.

Further reactions
L-Glutamate => L-Glutamyl-tRNA(Glu). tRNA(Glu) + L-Glutamate + ATP <=> L-Glutamyl-tRNA(Glu) + Diphosphate + AMP (R05578, EC 6.1.1.17). Catalysed by glutamyl-tRNA synthetase: Ears2 (116102908); bifunctional glutamyl/prolyl-tRNA synthetase: Eprs1 (116068421).
Cob(II)yrinate a,c diamide => Adenosyl cobyrinate a,c diamide. 2 ATP + 2 Cob(II)yrinate a,c diamide + [Reduced NADPH---hemoprotein reductase] <=> 2 Triphosphate + 2 Adenosyl cobyrinate a,c diamide + [Oxidized NADPH---hemoprotein reductase] (R12184, EC 2.5.1.17). Catalysed by cob(I)alamin adenosyltransferase: Mmab (116068224).
Cob(I)yrinate a,c diamide => Adenosyl cobyrinate a,c diamide. Cob(I)yrinate a,c diamide + ATP <=> Adenosyl cobyrinate a,c diamide + Triphosphate (R05220, EC 2.5.1.17). Catalysed by cob(I)alamin adenosyltransferase: Mmab.
Uroporphyrinogen I => Coproporphyrinogen I. Uroporphyrinogen I <=> Coproporphyrinogen I + 4 CO2 (R04972, EC 4.1.1.37). Catalysed by uroporphyrinogen decarboxylase: Urod.
Heme <=> Biliverdin + Fe2+. Heme + 3 [Reduced NADPH---hemoprotein reductase] + 3 Oxygen <=> Biliverdin + CO + Fe2+ + 3 [Oxidized NADPH---hemoprotein reductase] + 3 H2O (R00311, EC 1.14.14.18). Catalysed by heme oxygenase 1: Hmox1 (116069585); heme oxygenase 2: Hmox2 (116084296).
Fe2+ => Fe3+. Oxygen + 4 Fe2+ + 4 H+ <=> 4 Fe3+ + 2 H2O (R00078, EC 1.16.3.1). Catalysed by ferritin heavy chain: Fthl18 (116091577), 116101450, Fth1 (116103541); ceruloplasmin: Cp (116094989); ferritin light chain: 116071943, Ftl (116102202); hephaestin: Hephl1 (116072213), Heph (116086967); ferritin, mitochondrial: Ftmt (116087651); frataxin: Fxn (116103676).
Biliverdin => Bilirubin. Bilirubin + NAD+ <=> Biliverdin + NADH + H+ (R02391, EC 1.3.1.24). Catalysed by biliverdin reductase: Blvra (116090867); biliverdin reductase / flavin reductase: Blvrb (116101881).
Bilirubin => Bilirubin beta-diglucuronide. 2 UDP-glucuronate + Bilirubin <=> 2 UDP + Bilirubin beta-diglucuronide (R02389, EC 2.4.1.17). Catalysed by glucuronosyltransferase: 116070579, 116070582, 116070584, 116070587, 116071424, 116088731, 116088733, 116104579.
Bilirubin beta-diglucuronide => D-Urobilinogen. Bilirubin beta-diglucuronide + 2 H2O + 3 Reduced acceptor <=> D-Urobilinogen + 2 D-Glucuronate + 3 Acceptor (R04979, EC 3.2.1.31). Catalysed by beta-glucuronidase: Gusb (116068489).
Biliverdin => Bilirubin. Bilirubin + NADP+ <=> Biliverdin + NADPH + H+ (R02393, EC 1.3.1.24). Catalysed by biliverdin reductase: Blvra; biliverdin reductase / flavin reductase: Blvrb.
Heme => Cytochrome c. Cytochrome c <=> Apocytochrome c + Heme (R02480, EC 4.4.1.17). Catalysed by cytochrome c heme-lyase: 116090692.
Heme => Heme O. Heme + H2O + trans,trans-Farnesyl diphosphate <=> Heme O + Diphosphate (R07411, EC 2.5.1.141). Catalysed by heme o synthase: 116076837.
Heme O => Heme A. Heme O + H2O + 2 Acceptor <=> Heme A + 2 Reduced acceptor (R07412, EC 1.17.99.9). Catalysed by heme a synthase: Cox15 (116103877).
Cob(I)alamin => Cobamide coenzyme. ATP + Cob(I)alamin <=> Triphosphate + Cobamide coenzyme (R01492, EC 2.5.1.17). Catalysed by cob(I)alamin adenosyltransferase: Mmab.
Cobinamide => Adenosyl cobinamide. ATP + Cobinamide <=> Triphosphate + Adenosyl cobinamide (R07268, EC 2.5.1.17). Catalysed by cob(I)alamin adenosyltransferase: Mmab.

Modules complete in this genome
Heme biosynthesis, animals and fungi, glycine => heme (M00868)
